Pyridoxine 5'-phosphate biosynthesis in Marivirga sericea

Class: Cofactor biosynthesis. Proteins placed by automatic annotation (unreviewed entries).

Sub-pathway: pyridoxine 5'-phosphate from D-erythrose 4-phosphate
Step 5 of 5: pyridoxine 5'-phosphate synthase (EC 2.6.99.2). Genes: pdxJ (SAMN05661096_01463, A0A1X7JAR9)
  3-amino-2-oxopropyl phosphate + 1-deoxy-D-xylulose 5-phosphate = pyridoxine 5'-phosphate + phosphate + 2 H2O + H(+) [RHEA:15265]
